A KEGG organism pathway
Organism: Paenibacillus woosongensis (Prokaryotes > Bacteria > Bacilli > Paenibacillus)
Genes are placed on KEGG's reference pathway by orthology. The organism may not use every step.

Reaction sequence 1 (genes listed for only part of it)
Step 1: Chorismate => 3-[(1-Carboxyvinyl)oxy]benzoate. Chorismate <=> 3-[(1-Carboxyvinyl)oxy]benzoate + H2O (R10666, EC 4.2.1.151). Catalysed by chorismate dehydratase: QNH46_14520.
Step 2: 3-[(1-Carboxyvinyl)oxy]benzoate => 6-Amino-6-deoxyfutalosine. S-Adenosyl-L-methionine + 3-[(1-Carboxyvinyl)oxy]benzoate + H2O <=> 6-Amino-6-deoxyfutalosine + L-Methionine + HCO3- (R10667, EC 2.5.1.120). Catalysed by aminodeoxyfutalosine synthase: mqnE (QNH46_19800).
Step 3: 6-Amino-6-deoxyfutalosine => Futalosine. Reaction R10695. No gene is listed for this step.
Step 4: Futalosine => Dehypoxanthine futalosine. Futalosine + H2O <=> Dehypoxanthine futalosine + Hypoxanthine (R08587, EC 3.2.2.26). Catalysed by futalosine hydrolase: QNH46_11775.
Step 5: Dehypoxanthine futalosine => Cyclic dehypoxanthine futalosine. Dehypoxanthine futalosine + S-Adenosyl-L-methionine <=> Cyclic dehypoxanthine futalosine + 5'-Deoxyadenosine + L-Methionine (R08588, EC 1.21.98.1). Catalysed by cyclic dehypoxanthinyl futalosine synthase: mqnC (QNH46_08105).
Step 6: Cyclic dehypoxanthine futalosine => 1,4-Dihydroxy-6-naphthoate. Cyclic dehypoxanthine futalosine <=> 1,4-Dihydroxy-6-naphthoate + Glycerone (R08589, EC 4.1.99.29). Catalysed by 5,8-dihydroxy-2-naphthoate synthase: QNH46_11770.

Further reactions
  Chorismate <=> Isochorismate (R01717, EC 5.4.4.2). Catalysed by isochorismate synthase: dhbC (QNH46_10235).
  4-Hydroxybenzoate + all-trans-Polyprenyl diphosphate => 4-Hydroxy-3-polyprenylbenzoate. all-trans-Polyprenyl diphosphate + 4-Hydroxybenzoate <=> 4-Hydroxy-3-polyprenylbenzoate + Diphosphate (R05000, EC 2.5.1.39). Catalysed by 4-hydroxybenzoate polyprenyltransferase: QNH46_03605, QNH46_14530.
  2-Methoxy-6-all-trans-polyprenyl-1,4-benzoquinol => 5-Methoxy-2-methyl-3-(all-trans-polyprenyl)benzene-1,4-diol. S-Adenosyl-L-methionine + 2-Methoxy-6-all-trans-polyprenyl-1,4-benzoquinol <=> S-Adenosyl-L-homocysteine + 5-Methoxy-2-methyl-3-(all-trans-polyprenyl)benzene-1,4-diol (R09737, EC 2.1.1.201). Catalysed by demethylmenaquinone methyltransferase / 2-methoxy-6-polyprenyl-1,4-benzoquinol methylase: QNH46_14535.
  1,4-Dihydroxy-2-naphthoate + all-trans-Polyprenyl diphosphate => Demethylmenaquinol. all-trans-Polyprenyl diphosphate + 1,4-Dihydroxy-2-naphthoate <=> Demethylmenaquinol + Diphosphate + CO2 (R10757, EC 2.5.1.74). Catalysed by 1,4-dihydroxy-2-naphthoate polyprenyltransferase: QNH46_22975.
  Demethylmenaquinol => Menaquinol. Demethylmenaquinol + S-Adenosyl-L-methionine <=> Menaquinol + S-Adenosyl-L-homocysteine (R09736, EC 2.1.1.163). Catalysed by demethylmenaquinone methyltransferase / 2-methoxy-6-polyprenyl-1,4-benzoquinol methylase: QNH46_14535.
  4-Hydroxy-3-polyprenylbenzoate => 2-Polyprenylphenol. 2-Polyprenylphenol + CO2 <=> 4-Hydroxy-3-polyprenylbenzoate (R04985, EC 4.1.1.98). Catalysed by 4-hydroxy-3-polyprenylbenzoate decarboxylase: QNH46_12195; flavin prenyltransferase: QNH46_14525.
  Phylloquinone => Phylloquinol. Phylloquinone + NADH + H+ <=> Phylloquinol + NAD+ (R03816, EC 1.6.5.2). Catalysed by NAD(P)H dehydrogenase (quinone): QNH46_23555; NAD(P)H dehydrogenase (quinone): QNH46_10070.
  Menaquinone => Menaquinol. Menaquinone + H+ + NADH <=> Menaquinol + NAD+ (R02964, EC 1.6.5.2). Catalysed by NAD(P)H dehydrogenase (quinone): QNH46_23555; NAD(P)H dehydrogenase (quinone): QNH46_10070.
  2-Polyprenyl-6-methoxy-1,4-benzoquinone + S-Adenosyl-L-methionine <=> 2-Polyprenyl-3-methyl-6-methoxy-1,4-benzoquinone + S-Adenosyl-L-homocysteine (R08774). Catalysed by demethylmenaquinone methyltransferase / 2-methoxy-6-polyprenyl-1,4-benzoquinol methylase: QNH46_14535.

Compounds on the reference map, across all species
L-Tyrosine; 4-Hydroxybenzoate; p-Coumaroyl-CoA; Chorismate; Geranyl diphosphate; Geranylgeranyl diphosphate; Ubiquinol; trans-Cinnamate; Homogentisate; 4-Coumarate; Menaquinone; Isochorismate; 3-(4-Hydroxyphenyl)pyruvate; Phylloquinone; alpha-Tocopherol; gamma-Tocopherol; 2-Succinylbenzoate; 4-Hydroxybenzoyl-CoA; 2-Succinylbenzoyl-CoA; Phylloquinol; 1,4-Dihydroxy-2-naphthoate; (R)-3-(4-Hydroxyphenyl)lactate; 4-(beta-D-Glucosyloxy)benzoate; all-trans-Nonaprenyl diphosphate; Phytyl diphosphate; 2-Polyprenylphenol; (1R,6R)-6-Hydroxy-2-succinylcyclohexa-2,4-diene-1-carboxylate; Menaquinol; all-trans-Polyprenyl diphosphate; 4-Hydroxy-3-polyprenylbenzoate; Vitamin K1 epoxide; Spirodilactone; Geranylhydroquinone; 2-Phytyl-1,4-naphthoquinone; delta-Tocopherol; beta-Tocopherol; alpha-Tocotrienol; beta-Tocotrienol; gamma-Tocotrienol; delta-Tocotrienol; 1,4-Dihydroxy-2-naphthoyl-CoA; 2-Methyl-6-phytylquinol; 2,3-Dimethyl-5-phytylquinol; 2-Succinyl-5-enolpyruvyl-6-hydroxy-3-cyclohexene-1-carboxylate; Plastoquinol-9; Futalosine; Dehypoxanthine futalosine; Cyclic dehypoxanthine futalosine; 1,4-Dihydroxy-6-naphthoate; Shikonin; 2-Polyprenyl-6-hydroxyphenol; 2-Polyprenyl-6-methoxyphenol; 3,4-Dihydroxy-5-polyprenylbenzoate; 3-Methoxy-4-hydroxy-5-polyprenylbenzoate; 2-Methyl-6-solanyl-1,4-benzoquinol; Geranyl-hydroxybenzoate; 3''-Hydroxy-geranylhydroquinone; Deoxyshikonin; Dihydroechinofuran; Dihydroshikonofuran; Demethylmenaquinol; 2-Methoxy-6-all-trans-polyprenyl-1,4-benzoquinol; 5-Methoxy-2-methyl-3-(all-trans-polyprenyl)benzene-1,4-diol; 2,3-Epoxymenaquinone; 6-Geranylgeranyl-2-methylbenzene-1,4-diol; 6-Geranylgeranyl-2,3-dimethylbenzene-1,4-diol; 3-[(1-Carboxyvinyl)oxy]benzoate; 6-Amino-6-deoxyfutalosine; Demethylphylloquinol; 3-Demethylubiquinol; 2-Carboxy-1,4-naphthoquinone

Name of this pathway: Ubiquinone and other terpenoid-quinone biosynthesis - Paenibacillus woosongensis
KEGG pathway pwn00130
Class: Metabolism > Metabolism of cofactors and vitamins

Ubiquinone (UQ), also called coenzyme Q, and plastoquinone (PQ) are electron carriers in oxidative phosphorylation and photosynthesis, respectively. The quinoid nucleus of ubiquinone is derived from the shikimate pathway; 4-hydroxybenzoate is directly formed from chorismate in bacteria, while it can be formed from either chorismate or tyrosine in yeast. The following biosynthesis of terpenoid moiety involves reactions of prenylation, decarboxylation, and three hydroxylations alternating with three methylations. The order of these reactions are somewhat different between bacteria and yeast. Phylloquinone (vitamin K1), menaquinone (vitamin K2), and tocopherol (vitamin E) are fat-soluble vitamins. Phylloquinone is a compound present in all photosynthetic plants serving as a cofactor for photosystem I-mediated electron transport. Menaquinone is an obligatory component of the electron-transfer pathway in bacteria.

Related pathways
  Oxidative phosphorylation; Phenylalanine, tyrosine and tryptophan biosynthesis; Terpenoid backbone biosynthesis
